IMP biosynthesis via de novo pathway in Breznakibacter xylanolyticus

Class: Purine metabolism. Proteins placed by automatic annotation (unreviewed entries).

Sub-pathway: IMP from 5-formamido-1-(5-phospho-D-ribosyl)imidazole-4-carboxamide
Step 1 of 1: IMP cyclohydrolase (EC 3.5.4.10); phosphoribosylaminoimidazolecarboxamide formyltransferase (EC 2.1.2.3). Genes: purH (LX69_01672, A0A2W7N9W6)
  IMP + H2O = 5-formamido-1-(5-phospho-D-ribosyl)imidazole-4-carboxamide [RHEA:18445]
  (6R)-10-formyltetrahydrofolate + 5-amino-1-(5-phospho-beta-D-ribosyl)imidazole-4-carboxamide = 5-formamido-1-(5-phospho-D-ribosyl)imidazole-4-carboxamide + (6S)-5,6,7,8-tetrahydrofolate [RHEA:22192]

Sub-pathway: N(1)-(5-phospho-D-ribosyl)glycinamide from 5-phospho-alpha-D-ribose 1-diphosphate
Step 1 of 2: amidophosphoribosyltransferase (EC 2.4.2.14). Genes: LX69_01923 (A0A2W7N8M2)
  5-phospho-beta-D-ribosylamine + L-glutamate + diphosphate = 5-phospho-alpha-D-ribose 1-diphosphate + L-glutamine + H2O [RHEA:14905]
Step 2 of 2: phosphoribosylamine--glycine ligase (EC 6.3.4.13). Genes: purD (LX69_02091, A0A2W7NCM3)
  5-phospho-beta-D-ribosylamine + glycine + ATP = N(1)-(5-phospho-beta-D-ribosyl)glycinamide + ADP + phosphate + H(+) [RHEA:17453]

Sub-pathway: N(2)-formyl-N(1)-(5-phospho-D-ribosyl)glycinamide from N(1)-(5-phospho-D-ribosyl)glycinamide (10-formyl THF route)
Step 1 of 1: phosphoribosylglycinamide formyltransferase 1 (EC 2.1.2.2). Genes: purN (LX69_00067, A0A2W7P5L0)
  N(1)-(5-phospho-beta-D-ribosyl)glycinamide + (6R)-10-formyltetrahydrofolate = N(2)-formyl-N(1)-(5-phospho-beta-D-ribosyl)glycinamide + (6S)-5,6,7,8-tetrahydrofolate + H(+) [RHEA:15053]

Sub-pathway: N(2)-formyl-N(1)-(5-phospho-D-ribosyl)glycinamide from N(1)-(5-phospho-D-ribosyl)glycinamide (formate route)
Step 1 of 1: phosphoribosylglycinamide formyltransferase 2 (EC 6.3.1.21). Genes: purT (LX69_01275, A0A2W7P361)
  N(1)-(5-phospho-beta-D-ribosyl)glycinamide + formate + ATP = N(2)-formyl-N(1)-(5-phospho-beta-D-ribosyl)glycinamide + ADP + phosphate + H(+) [RHEA:24829]

Sub-pathway: 5-amino-1-(5-phospho-D-ribosyl)imidazole from N(2)-formyl-N(1)-(5-phospho-D-ribosyl)glycinamide
Step 1 of 2: phosphoribosylformylglycinamidine synthase (EC 6.3.5.3). Genes: purL (LX69_02410, A0A2W7N867), purL (LX69_01198, A0A2W7NDD2)
  N(2)-formyl-N(1)-(5-phospho-beta-D-ribosyl)glycinamide + L-glutamine + ATP + H2O = 2-formamido-N(1)-(5-O-phospho-beta-D-ribosyl)acetamidine + L-glutamate + ADP + phosphate + H(+) [RHEA:17129]
Step 2 of 2: phosphoribosylformylglycinamidine cyclo-ligase (EC 6.3.3.1). Genes: LX69_00197 (A0A2W7PBQ9)
  2-formamido-N(1)-(5-O-phospho-beta-D-ribosyl)acetamidine + ATP = 5-amino-1-(5-phospho-beta-D-ribosyl)imidazole + ADP + phosphate + H(+) [RHEA:23032]

Sub-pathway: 5-amino-1-(5-phospho-D-ribosyl)imidazole-4-carboxylate from 5-amino-1-(5-phospho-D-ribosyl)imidazole (N5-CAIR route)
Step 2 of 2: 5-(carboxyamino)imidazole ribonucleotide mutase (EC 5.4.99.18). Genes: purE (LX69_00653, A0A2W7P1T2)
  5-carboxyamino-1-(5-phospho-D-ribosyl)imidazole + H(+) = 5-amino-1-(5-phospho-D-ribosyl)imidazole-4-carboxylate [RHEA:13193]

Sub-pathway: 5-amino-1-(5-phospho-D-ribosyl)imidazole-4-carboxamide from 5-amino-1-(5-phospho-D-ribosyl)imidazole-4-carboxylate
Step 1 of 2: phosphoribosylaminoimidazolesuccinocarboxamide synthase (EC 6.3.2.6). Genes: purC (LX69_02519, A0A2W7PW69)
  5-amino-1-(5-phospho-D-ribosyl)imidazole-4-carboxylate + L-aspartate + ATP = (2S)-2-[5-amino-1-(5-phospho-beta-D-ribosyl)imidazole-4-carboxamido]succinate + ADP + phosphate + 2 H(+) [RHEA:22628]
Step 2 of 2: adenylosuccinate lyase (EC 4.3.2.2). Genes: LX69_02251 (A0A2W7N621)
  N(6)-(1,2-dicarboxyethyl)-AMP = fumarate + AMP [RHEA:16853]
  (2S)-2-[5-amino-1-(5-phospho-beta-D-ribosyl)imidazole-4-carboxamido]succinate = 5-amino-1-(5-phospho-beta-D-ribosyl)imidazole-4-carboxamide + fumarate [RHEA:23920]

Sub-pathway: formate from 10-formyl-5,6,7,8-tetrahydrofolate
Step 1 of 1: formyltetrahydrofolate deformylase (EC 3.5.1.10). Genes: purU (LX69_01453, A0A2W7NL55)
  (6R)-10-formyltetrahydrofolate + H2O = (6S)-5,6,7,8-tetrahydrofolate + formate + H(+) [RHEA:19833]
